Pathway: Pyrimidine metabolism - Mycoplasmoides pneumoniae FH
KEGG pathway mpj00240
Organism: Mycoplasmoides pneumoniae FH (Prokaryotes > Bacteria > Mycoplasmatota > Mycoplasmoides)
Genes are placed on KEGG's reference pathway by orthology. The organism may not use every step.
Class: Metabolism > Nucleotide metabolism

Pyrimidine deoxyribonucleotide biosynthesis, UDP => dTTP (module M00938, partly present):
1. UDP => dUDP. dUDP + Thioredoxin disulfide + H2O <=> Thioredoxin + UDP (R02018, EC 1.17.4.1). Catalysed by ribonucleoside-diphosphate reductase alpha chain: MPNE_0377; ribonucleoside-diphosphate reductase beta chain: MPNE_0375.
2. dUDP <=> dUTP. Reaction R02331. No gene is listed for this step.
3. dUTP => dUMP. Reaction R02100. No gene is listed for this step.
4. dUMP => dTMP. dUMP + 5,10-Methylenetetrahydrofolate <=> Dihydrofolate + dTMP (R02101, EC 2.1.1.45). Catalysed by thymidylate synthase: thyA (MPNE_0373).
5. dTMP => dTDP. ATP + dTMP <=> ADP + dTDP (R02094, EC 2.7.4.9). Catalysed by dTMP kinase: tmk (MPNE_0007).
6. dTDP <=> dTTP. Reaction R02093. No gene is listed for this step.

Further reactions:
* UMP <=> UDP. ATP + UMP <=> ADP + UDP (R00158, EC 2.7.4.22). Catalysed by uridylate kinase: pyrH (MPNE_0737).
* Uracil => UMP. UMP + Diphosphate <=> Uracil + 5-Phospho-alpha-D-ribose 1-diphosphate (R00966, EC 2.4.2.9). Catalysed by uracil phosphoribosyltransferase: upp (MPNE_0036).
* Uridine => UMP. ATP + Uridine <=> ADP + UMP (R00964, EC 2.7.1.48). Catalysed by uridine kinase: udk (MPNE_0662).
* Uridine => UMP. UTP + Uridine <=> UDP + UMP (R00967). Catalysed by uridine kinase: udk.
* Uridine => UMP. GTP + Uridine <=> GDP + UMP (R00968, EC 2.7.1.48). Catalysed by uridine kinase: udk.
* Uridine => UMP. ITP + Uridine <=> IDP + UMP (R00970). Catalysed by uridine kinase: udk.
* Uridine => UMP. dGTP + Uridine <=> dGDP + UMP (R01880). Catalysed by uridine kinase: udk.
* Uridine => UMP. dTTP + Uridine <=> dTDP + UMP (R02097). Catalysed by uridine kinase: udk.
* Uridine => UMP. dCTP + Uridine <=> dCDP + UMP (R02327). Catalysed by uridine kinase: udk.
* Uridine => UMP. dUTP + Uridine <=> dUDP + UMP (R02332). Catalysed by uridine kinase: udk.
* dUMP => dUDP. ATP + dUMP <=> ADP + dUDP (R02098, EC 2.7.4.9). Catalysed by dTMP kinase: tmk.
* Deoxyuridine => dUMP. ATP + Deoxyuridine <=> ADP + dUMP (R02099, EC 2.7.1.21). Catalysed by thymidine kinase: tdk (MPNE_0047).
* Deoxyuridine <=> Uracil. Deoxyuridine + Orthophosphate <=> Uracil + 2-Deoxy-D-ribose 1-phosphate (R02484, EC 2.4.2.4). Catalysed by thymidine phosphorylase: MPNE_0074.
* Thymidine => dTMP. ATP + Thymidine <=> ADP + dTMP (R01567, EC 2.7.1.21). Catalysed by thymidine kinase: tdk.
* Thymidine <=> Thymine + 2-Deoxy-D-ribose 1-phosphate. Thymidine + Orthophosphate <=> Thymine + 2-Deoxy-D-ribose 1-phosphate (R01570, EC 2.4.2.4). Catalysed by thymidine phosphorylase: MPNE_0074.
* Cytidine => CMP. ATP + Cytidine <=> ADP + CMP (R00513, EC 2.7.1.48). Catalysed by uridine kinase: udk.
* Cytidine => CMP. UTP + Cytidine <=> UDP + CMP (R00516). Catalysed by uridine kinase: udk.
* CMP <=> CDP. ATP + CMP <=> ADP + CDP (R00512, EC 2.7.4.25). Catalysed by CMP/dCMP kinase: cmk (MPNE_0556).
* CDP => dCDP. dCDP + Thioredoxin disulfide + H2O <=> Thioredoxin + CDP (R02024, EC 1.17.4.1). Catalysed by ribonucleoside-diphosphate reductase alpha chain: MPNE_0377; ribonucleoside-diphosphate reductase beta chain: MPNE_0375.
* dCMP <=> dCDP. ATP + dCMP <=> ADP + dCDP (R01665, EC 2.7.4.25). Catalysed by CMP/dCMP kinase: cmk.
* Deoxycytidine => Deoxyuridine. Deoxycytidine + H2O <=> Deoxyuridine + Ammonia (R02485, EC 3.5.4.5). Catalysed by cytidine deaminase: cdd (MPNE_0075).
* Cytidine => CMP. GTP + Cytidine <=> GDP + CMP (R00517, EC 2.7.1.48). Catalysed by uridine kinase: udk.
* Cytidine => CMP. dATP + Cytidine <=> dADP + CMP (R01548). Catalysed by uridine kinase: udk.
* Cytidine => Uridine. Cytidine + H2O <=> Uridine + Ammonia (R01878, EC 3.5.4.5). Catalysed by cytidine deaminase: cdd.
* Cytidine => CMP. dGTP + Cytidine <=> dGDP + CMP (R02091). Catalysed by uridine kinase: udk.
* Cytidine => CMP. dCTP + Cytidine <=> dCDP + CMP (R02371). Catalysed by uridine kinase: udk.
* Cytidine => CMP. dUTP + Cytidine <=> dUDP + CMP (R02372). Catalysed by uridine kinase: udk.
* 2',3'-Cyclic UMP => 3'-UMP. 2',3'-Cyclic UMP + H2O <=> 3'-UMP (R03538, EC 3.1.4.16). Catalysed by 2',3'-cyclic-nucleotide 2'-phosphodiesterase: MPNE_0406.
* 2',3'-Cyclic CMP => 3'-CMP. 2',3'-Cyclic CMP + H2O <=> 3'-CMP (R03929, EC 3.1.4.16). Catalysed by 2',3'-cyclic-nucleotide 2'-phosphodiesterase: MPNE_0406.
